Transport, Inner Membrane in Tolypothrix bouteillei VB521301
Subsystem of EMBL GEMs Tolypothrix bouteillei VB521301, a genome-scale metabolic model of Tolypothrix bouteillei VB521301. It holds 119 reactions and 59 genes.
The model file names no subsystems; reactions are grouped by the subsystem or pathway that their identifiers have in BiGG, VMH, KEGG or MetaCyc, so a group may be only a fragment of its pathway.

1. 1,2 diacylglycerol transport via flipping (periplasm to cytoplasm, n-C14:0)
   1,2-Diacyl-sn-glycerol (ditetradecanoyl, n-C14:0) [periplasm] → 1,2-Diacyl-sn-glycerol (ditetradecanoyl, n-C14:0) [cytosol]

2. 1,2 diacylglycerol transport via flipping (periplasm to cytoplasm, n-C16:0)
   1,2-Diacyl-sn-glycerol (dihexadecanoyl, n-C16:0) [periplasm] → 1,2-Diacyl-sn-glycerol (dihexadecanoyl, n-C16:0) [cytosol]

3. 1,2 diacylglycerol transport via flipping (periplasm to cytoplasm, n-C16:1)
   1,2-Diacyl-sn-glycerol (dihexadec-9-enoyl, n-C16:1) [periplasm] → 1,2-Diacyl-sn-glycerol (dihexadec-9-enoyl, n-C16:1) [cytosol]

4. 1,2 diacylglycerol transport via flipping (periplasm to cytoplasm, n-C18:0)
   1,2-Diacyl-sn-glycerol (dioctadecanoyl, n-C18:0) [periplasm] → 1,2-Diacyl-sn-glycerol (dioctadecanoyl, n-C18:0) [cytosol]

5. 1,2 diacylglycerol transport via flipping (periplasm to cytoplasm, n-C18:1)
   1,2-Diacyl-sn-glycerol (dioctadec-11-enoyl, n-C18:1) [periplasm] → 1,2-Diacyl-sn-glycerol (dioctadec-11-enoyl, n-C18:1) [cytosol]

6. 2-Acyl-sn-glycero-3-phosphoethanolamine (n-C12:0) transporter via facilitated diffusion (periplasm)
   2-Acyl-sn-glycero-3-phosphoethanolamine (n-C12:0) [periplasm] → 2-Acyl-sn-glycero-3-phosphoethanolamine (n-C12:0) [cytosol]

7. 2-Acyl-sn-glycero-3-phosphoethanolamine (n-C14:0) transporter via facilitated diffusion (periplasm)
   2-Acyl-sn-glycero-3-phosphoethanolamine (n-C14:0) [periplasm] → 2-Acyl-sn-glycero-3-phosphoethanolamine (n-C14:0) [cytosol]

8. 2-Acyl-sn-glycero-3-phosphoethanolamine (n-C14:1) transporter via facilitated diffusion (periplasm)
   2-Acyl-sn-glycero-3-phosphoethanolamine (n-C14:1) [periplasm] → 2-Acyl-sn-glycero-3-phosphoethanolamine (n-C14:1) [cytosol]

9. 2-Acyl-sn-glycero-3-phosphoethanolamine (n-C16:0) transporter via facilitated diffusion (periplasm)
   2-Acyl-sn-glycero-3-phosphoethanolamine (n-C16:0) [periplasm] → 2-Acyl-sn-glycero-3-phosphoethanolamine (n-C16:0) [cytosol]

10. 2-Acyl-sn-glycero-3-phosphoethanolamine (n-C16:1) transporter via facilitated diffusion (periplasm)
   2-Acyl-sn-glycero-3-phosphoethanolamine (n-C16:1) [periplasm] → 2-Acyl-sn-glycero-3-phosphoethanolamine (n-C16:1) [cytosol]

11. 2-Acyl-sn-glycero-3-phosphoethanolamine (n-C18:0) transporter via facilitated diffusion (periplasm)
   2-Acyl-sn-glycero-3-phosphoethanolamine (n-C18:0) [periplasm] → 2-Acyl-sn-glycero-3-phosphoethanolamine (n-C18:0) [cytosol]

12. 2-Acyl-sn-glycero-3-phosphoethanolamine (n-C18:1) transporter via facilitated diffusion (periplasm)
   2-Acyl-sn-glycero-3-phosphoethanolamine (n-C18:1) [periplasm] → 2-Acyl-sn-glycero-3-phosphoethanolamine (n-C18:1) [cytosol]

13. 2-Acyl-sn-glycero-3-phosphoglycerol (n-C12:0) transporter via facilitated diffusion (periplasm)
   2-Acyl-sn-glycero-3-phosphoglycerol (n-C12:0) [periplasm] → 2-Acyl-sn-glycero-3-phosphoglycerol (n-C12:0) [cytosol]

14. 2-Acyl-sn-glycero-3-phosphoglycerol (n-C14:1) transporter via facilitated diffusion (periplasm)
   2-Acyl-sn-glycero-3-phosphoglycerol (n-C14:1) [periplasm] → 2-Acyl-sn-glycero-3-phosphoglycerol (n-C14:1) [cytosol]

15. 2-Acyl-sn-glycero-3-phosphoglycerol (n-C16:0) transporter via facilitated diffusion (periplasm)
   2-Acyl-sn-glycero-3-phosphoglycerol (n-C16:0) [periplasm] → 2-Acyl-sn-glycero-3-phosphoglycerol (n-C16:0) [cytosol]

16. 2-Acyl-sn-glycero-3-phosphoglycerol (n-C16:1) transporter via facilitated diffusion (periplasm)
   2-Acyl-sn-glycero-3-phosphoglycerol (n-C16:1) [periplasm] → 2-Acyl-sn-glycero-3-phosphoglycerol (n-C16:1) [cytosol]

17. 2-Acyl-sn-glycero-3-phosphoglycerol (n-C18:0) transporter via facilitated diffusion (periplasm)
   2-Acyl-sn-glycero-3-phosphoglycerol (n-C18:0) [periplasm] → 2-Acyl-sn-glycero-3-phosphoglycerol (n-C18:0) [cytosol]

18. 2-Acyl-sn-glycero-3-phosphoglycerol (n-C18:1) transporter via facilitated diffusion (periplasm)
   2-Acyl-sn-glycero-3-phosphoglycerol (n-C18:1) [periplasm] → 2-Acyl-sn-glycero-3-phosphoglycerol (n-C18:1) [cytosol]

19. 2DHGLCNkt tpp
   H+ [periplasm] + 2-Dehydro-D-gluconate [periplasm] → H+ [cytosol] + 2-Dehydro-D-gluconate [cytosol]

20. H+/Isovalerate symport (periplasm)
   H+ [periplasm] + 3-Methylbutanoic acid [periplasm] → H+ [cytosol] + 3-Methylbutanoic acid [cytosol]
   Genes: WP_038092180.1

21. Na+/Isovalerate symport (periplasm)
   Sodium [periplasm] + 3-Methylbutanoic acid [periplasm] → Sodium [cytosol] + 3-Methylbutanoic acid [cytosol]
   Genes: WP_038092180.1

22. 3OXOADPt LPAREN pp RPAREN
   H+ [periplasm] + 3-Oxoadipate [periplasm] ⇌ H+ [cytosol] + 3-Oxoadipate [cytosol]

23. 4 hydroxyphenylacetate transport in via proton symport periplasm
   H+ [periplasm] + 4-Hydroxyphenylacetate [periplasm] → H+ [cytosol] + 4-Hydroxyphenylacetate [cytosol]

24. Acetate reversible transport via proton symport (periplasm)
   Acetate [periplasm] + H+ [periplasm] ⇌ Acetate [cytosol] + H+ [cytosol]
   Genes: WP_038092180.1

25. Na+/Acetate symport (periplasm)
   Acetate [periplasm] + Sodium [periplasm] ⇌ Acetate [cytosol] + Sodium [cytosol]
   Genes: WP_038092180.1

26. L-alanine transport via ABC system (periplasm)
   ATP [cytosol] + H2O [cytosol] + L-Alanine [periplasm] → ADP [cytosol] + L-Alanine [cytosol] + H+ [cytosol] + Phosphate [cytosol]
   Genes: WP_038073863.1 and WP_038083180.1 and WP_038083182.1 and WP_038088008.1 and WP_050046900.1

27. D-alanyl-D-alanine (DalaDala) transport via ABC system (periplasm)
   ATP [cytosol] + H2O [cytosol] + D-Alanyl-D-alanine [periplasm] → ADP [cytosol] + D-Alanyl-D-alanine [cytosol] + H+ [cytosol] + Phosphate [cytosol]

28. L-arabinose transport via proton symport (periplasm)
   L-Arabinose [periplasm] + H+ [periplasm] ⇌ L-Arabinose [cytosol] + H+ [cytosol]
   Genes: WP_038094530.1

29. L-arginine transport via ABC system (periplasm), EC 3.6.3.21
   ATP [cytosol] + H2O [cytosol] + L-Arginine [periplasm] → ADP [cytosol] + L-Arginine [cytosol] + H+ [cytosol] + Phosphate [cytosol]
   Genes: WP_038088290.1 and WP_038088293.1 and WP_038088299.1 and WP_063779544.1

30. Arsenite transporter via sodium antiport (periplasm)
   Arsenite [cytosol] + Sodium [periplasm] → Sodium [cytosol] + Arsenite [periplasm]
   Genes: WP_038086478.1

31. Arsenite efflux via ATP hydrolysis (periplasm), EC 3.6.3.16
   Arsenite [cytosol] + ATP [cytosol] + H2O [cytosol] → ADP [cytosol] + H+ [cytosol] + Phosphate [cytosol] + Arsenite [periplasm]
   Genes: WP_038082468.1

32. L-aspartate transport via ABC system (periplasm), EC 3.6.3.21
   ATP [cytosol] + H2O [cytosol] + L-Aspartate [periplasm] → ADP [cytosol] + L-Aspartate [cytosol] + H+ [cytosol] + Phosphate [cytosol]
   Genes: WP_038088290.1 and WP_038088293.1 and WP_038088299.1 and WP_063779544.1

33. Bicarbonate transport via ABC system (periplasm)
   ATP [cytosol] + H2O [cytosol] + Bicarbonate [periplasm] → ADP [cytosol] + H+ [cytosol] + Bicarbonate [cytosol] + Phosphate [cytosol]
   Genes: WP_038074673.1 and WP_038074676.1 and WP_038081182.1 and WP_038087528.1

34. Butanol transport via proton symport (periplasm)
   H+ [periplasm] + Butanol [periplasm] ⇌ H+ [cytosol] + Butanol [cytosol]

35. Butanesulfonate transport via ABC system (periplasm)
   ATP [cytosol] + H2O [cytosol] + Butanesulfonate [periplasm] → ADP [cytosol] + Butanesulfonate [cytosol] + H+ [cytosol] + Phosphate [cytosol]
   Genes: (WP_038074260.1 and WP_038077940.1 and WP_038077997.1) or (WP_038074352.1 and WP_038077940.1 and WP_038077997.1) or (WP_038077940.1 and WP_038077997.1 and WP_038082339.1) or (WP_038077940.1 and WP_038077997.1 and WP_050046620.1)

36. Butyrate transport via proton symport, reversible (periplasm)
   Butyrate (n-C4:0) [periplasm] + H+ [periplasm] ⇌ Butyrate (n-C4:0) [cytosol] + H+ [cytosol]
   Genes: WP_038092180.1

37. Butyrate transport via sodium symport (periplasm)
   Butyrate (n-C4:0) [periplasm] + Sodium [periplasm] → Butyrate (n-C4:0) [cytosol] + Sodium [cytosol]
   Genes: WP_038092180.1

38. Calcium transport via ABC system (periplasm), EC 3.6.3.8
   ATP [cytosol] + H2O [cytosol] + Calcium [periplasm] → ADP [cytosol] + Calcium [cytosol] + H+ [cytosol] + Phosphate [cytosol]
   Genes: WP_038091425.1

39. Catechol transport via diffusion   periplasm
   Catechol [periplasm] ⇌ Catechol [cytosol]

40. L-Cysteinylglycine (Cys-Gly) transport via ABC system (periplasm)
   ATP [cytosol] + H2O [cytosol] + Cys-Gly [periplasm] → ADP [cytosol] + Cys-Gly [cytosol] + H+ [cytosol] + Phosphate [cytosol]

41. CO2 transporter via diffusion (periplasm)
   CO2 [periplasm] ⇌ CO2 [cytosol]
   Genes: none (spontaneous)

42. Copper transport via ABC system (periplasm), EC 3.6.3.4
   ATP [cytosol] + H2O [cytosol] + Cu2+ [periplasm] → ADP [cytosol] + Cu2+ [cytosol] + H+ [cytosol] + Phosphate [cytosol]
   Genes: WP_050046864.1

43. D-alanine transport in via proton symport (periplasm)
   D-Alanine [periplasm] + H+ [periplasm] → D-Alanine [cytosol] + H+ [cytosol]

44. Ethanesulfonate transport via ABC system (periplasm)
   ATP [cytosol] + H2O [cytosol] + Ethanesulfonate [periplasm] → ADP [cytosol] + Ethanesulfonate [cytosol] + H+ [cytosol] + Phosphate [cytosol]
   Genes: (WP_038074260.1 and WP_038077940.1 and WP_038077997.1) or (WP_038074269.1 and WP_038077940.1 and WP_038077997.1) or (WP_038074352.1 and WP_038077940.1 and WP_038077997.1) or (WP_038077940.1 and WP_038077997.1 and WP_038082339.1) or (WP_038077940.1 and WP_038077997.1 and WP_050046620.1)

45. Ethanol reversible transport via diffusion (periplasm)
   Ethanol [periplasm] ⇌ Ethanol [cytosol]
   Genes: none (spontaneous)

46. Fatty-acid--CoA ligase (isobutanoate transport via vectoral Co-A coupling)
   ATP [cytosol] + CoA [cytosol] + H+ [periplasm] + Isobutyrate [periplasm] → AMP [cytosol] + H+ [cytosol] + Diphosphate [cytosol] + Isobutyryl-CoA [cytosol]

47. Enterochelin transport2 via ABC system periplasm
   ATP [cytosol] + Enterochelin [cytosol] + H2O [cytosol] → ADP [cytosol] + H+ [cytosol] + Phosphate [cytosol] + Enterochelin [periplasm]
   Genes: WP_038084361.1

48. Enterochelin transport (secretion)
   Enterochelin [cytosol] + H+ [periplasm] → H+ [cytosol] + Enterochelin [periplasm]
   Genes: WP_050046348.1

49. Formamide transport
   Formamide [cytosol] ⇌ Formamide [periplasm]

50. D-fructose transport via PEP:Pyr PTS (periplasm)
   Phosphoenolpyruvate [cytosol] + D-Fructose [periplasm] → D-Fructose 1-phosphate [cytosol] + Pyruvate [cytosol]

51. Pyruvate reversible transport via proton symport (periplasm)
   H+ [periplasm] + Pyruvate [periplasm] ⇌ H+ [cytosol] + Pyruvate [cytosol]
   Genes: WP_038092180.1

52. D-galacturonate transport via proton symport, reversible (periplasm)
   D-Galacturonate [periplasm] + H+ [periplasm] ⇌ D-Galacturonate [cytosol] + H+ [cytosol]
   Genes: WP_082051856.1

53. D-glucuronate transport via proton symport, reversible (periplasm)
   D-Glucuronate [periplasm] + H+ [periplasm] ⇌ D-Glucuronate [cytosol] + H+ [cytosol]
   Genes: WP_082051856.1

54. L-glutamine transport via ABC system (periplasm), EC 3.6.3.21
   ATP [cytosol] + H2O [cytosol] + L-Glutamine [periplasm] → ADP [cytosol] + L-Glutamine [cytosol] + H+ [cytosol] + Phosphate [cytosol]
   Genes: WP_038073863.1 and WP_038083180.1 and WP_038083182.1 and WP_038088008.1 and WP_050046900.1

55. L-glutamate transport via ABC system (periplasm), EC 3.6.3.21
   ATP [cytosol] + H2O [cytosol] + L-Glutamate [periplasm] → ADP [cytosol] + L-Glutamate [cytosol] + H+ [cytosol] + Phosphate [cytosol]
   Genes: WP_038088290.1 and WP_038088293.1 and WP_038088299.1 and WP_063779544.1

56. Glycerol-3-phosphate : phosphate antiporter (periplasm)
   Phosphate [cytosol] + Glycerol 3-phosphate [periplasm] → Glycerol 3-phosphate [cytosol] + Phosphate [periplasm]

57. Bicarbonate transport (Na/HCO3 cotransport periplasme)
   Sodium [periplasm] + Bicarbonate [periplasm] → Bicarbonate [cytosol] + Sodium [cytosol]
   Genes: WP_038081529.1

58. H2O transport via diffusion (periplasm)
   H2O [periplasm] ⇌ H2O [cytosol]
   Genes: WP_038087311.1 (can also be spontaneous)

59. Hydrogen transport diffusion (periplasm)
   H2 [periplasm] ⇌ H2 [cytosol]
   Genes: none (spontaneous)

60. Hexanoate transport via proton symport, reversible (periplasm)
   H+ [periplasm] + Hexanoate (n-C6:0) [periplasm] ⇌ H+ [cytosol] + Hexanoate (n-C6:0) [cytosol]

61. L-histidine transport via ABC system (periplasm), EC 3.6.3.21
   ATP [cytosol] + H2O [cytosol] + L-Histidine [periplasm] → ADP [cytosol] + H+ [cytosol] + L-Histidine [cytosol] + Phosphate [cytosol]
   Genes: (WP_038088290.1 and WP_038088293.1 and WP_038088299.1 and WP_063779544.1) or (WP_038073863.1 and WP_038083180.1 and WP_038083182.1 and WP_038088008.1 and WP_050046900.1)

62. L-isoleucine transport via ABC system (periplasm)
   ATP [cytosol] + H2O [cytosol] + L-Isoleucine [periplasm] → ADP [cytosol] + H+ [cytosol] + L-Isoleucine [cytosol] + Phosphate [cytosol]
   Genes: WP_038088290.1 and WP_038088293.1 and WP_038088299.1 and WP_063779544.1

63. Indole transport via proton symport, irreversible (periplasm)
   H+ [cytosol] + Indole [cytosol] → H+ [periplasm] + Indole [periplasm]
   Genes: WP_050045742.1 or (WP_038078939.1 and WP_038082878.1) or (WP_038087404.1 and WP_082051797.1) or (WP_038078939.1 and WP_038081054.1 and WP_038082878.1) or (WP_038081054.1 and WP_038082878.1 and WP_038087404.1)

64. Isethionate transport via ABC system (periplasm)
   ATP [cytosol] + H2O [cytosol] + Isethionic acid [periplasm] → ADP [cytosol] + H+ [cytosol] + Isethionic acid [cytosol] + Phosphate [cytosol]
   Genes: (WP_038074260.1 and WP_038077940.1 and WP_038077997.1) or (WP_038074269.1 and WP_038077940.1 and WP_038077997.1) or (WP_038074352.1 and WP_038077940.1 and WP_038077997.1) or (WP_038077940.1 and WP_038077997.1 and WP_038082339.1) or (WP_038077940.1 and WP_038077997.1 and WP_050046620.1)

65. KDO(2)-lipid IV A transport via ABC system (periplasm)
   ATP [cytosol] + H2O [cytosol] + KDO(2)-lipid IV(A) [cytosol] → ADP [cytosol] + H+ [cytosol] + Phosphate [cytosol] + KDO(2)-lipid IV(A) [periplasm]
   Genes: WP_038072248.1 or WP_038084361.1 or WP_050045877.1

66. L-leucine transport via ABC system (periplasm)
   ATP [cytosol] + H2O [cytosol] + L-Leucine [periplasm] → ADP [cytosol] + H+ [cytosol] + L-Leucine [cytosol] + Phosphate [cytosol]
   Genes: (WP_038088290.1 and WP_038088293.1 and WP_038088299.1 and WP_063779544.1) or (WP_038073863.1 and WP_038083180.1 and WP_038083182.1 and WP_038088008.1 and WP_050046900.1)

67. L-lysine transport out via proton antiport (cytoplasm to periplasm)
   L-Lysine [cytosol] + H+ [periplasm] → H+ [cytosol] + L-Lysine [periplasm]
   Genes: WP_038082156.1

68. Melibiose transport in via symport (periplasm)
   H+ [periplasm] + Melibiose [periplasm] → H+ [cytosol] + Melibiose [cytosol]
   Genes: WP_038080754.1

69. Methanol reversible transport via diffusion (periplasm)
   Methanol [periplasm] ⇌ Methanol [cytosol]
   Genes: none (spontaneous)

70. Manganese (Mn+2) transport in via proton symport (periplasm)
   H+ [periplasm] + Mn2+ [periplasm] → H+ [cytosol] + Mn2+ [cytosol]
   Genes: WP_038072565.1 and WP_038072567.1 and WP_082051688.1

71. Methanesulfonate transport via ABC system (periplasm)
   ATP [cytosol] + H2O [cytosol] + Methanesulfonate [periplasm] → ADP [cytosol] + H+ [cytosol] + Methanesulfonate [cytosol] + Phosphate [cytosol]
   Genes: (WP_038074260.1 and WP_038077940.1 and WP_038077997.1) or (WP_038074269.1 and WP_038077940.1 and WP_038077997.1) or (WP_038074352.1 and WP_038077940.1 and WP_038077997.1) or (WP_038077940.1 and WP_038077997.1 and WP_038082339.1) or (WP_038077940.1 and WP_038077997.1 and WP_050046620.1)

72. Ammonium transport out via K+ antiport (periplasm)
   Potassium [cytosol] + Ammonium [periplasm] → Ammonium [cytosol] + Potassium [periplasm]
   Genes: WP_038081469.1

73. Nitrate transport via ABC system (periplasm), EC 3.6.3.26
   ATP [cytosol] + H2O [cytosol] + Nitrate [periplasm] → ADP [cytosol] + H+ [cytosol] + Nitrate [cytosol] + Phosphate [cytosol]
   Genes: WP_038078558.1 and WP_038081182.1 and WP_038087528.1

74. Oxalate:Formate antiporter (periplasm)
   Formate [cytosol] + Oxalate [periplasm] ⇌ Oxalate [cytosol] + Formate [periplasm]
   Genes: WP_082051554.1

75. Phosphatidate transport via ABC system (n-C12:0, periplasm)
   ATP [cytosol] + H2O [cytosol] + 1,2-didodecanoyl-sn-glycerol 3-phosphate [cytosol] → ADP [cytosol] + H+ [cytosol] + Phosphate [cytosol] + 1,2-didodecanoyl-sn-glycerol 3-phosphate [periplasm]
   Genes: WP_038072248.1 or WP_038084361.1 or WP_050045877.1

76. Phosphatidate transport via ABC system (n-C14:0, periplasm)
   ATP [cytosol] + H2O [cytosol] + 1,2-ditetradecanoyl-sn-glycerol 3-phosphate [cytosol] → ADP [cytosol] + H+ [cytosol] + Phosphate [cytosol] + 1,2-ditetradecanoyl-sn-glycerol 3-phosphate [periplasm]
   Genes: WP_038072248.1 or WP_038084361.1 or WP_050045877.1

77. Phosphatidate transport via ABC system (n-C16:1, periplasm)
   ATP [cytosol] + H2O [cytosol] + 1,2-dihexadec-9-enoyl-sn-glycerol 3-phosphate [cytosol] → ADP [cytosol] + H+ [cytosol] + Phosphate [cytosol] + 1,2-dihexadec-9-enoyl-sn-glycerol 3-phosphate [periplasm]
   Genes: WP_038072248.1 or WP_038084361.1 or WP_050045877.1

78. Phosphatidate transport via ABC system (n-C18:0, periplasm)
   ATP [cytosol] + H2O [cytosol] + 1,2-dioctadecanoyl-sn-glycerol 3-phosphate [cytosol] → ADP [cytosol] + H+ [cytosol] + Phosphate [cytosol] + 1,2-dioctadecanoyl-sn-glycerol 3-phosphate [periplasm]
   Genes: WP_038072248.1 or WP_038084361.1 or WP_050045877.1

79. Phosphatidate transport via ABC system (n-C18:1, periplasm)
   ATP [cytosol] + H2O [cytosol] + 1,2-dioctadec-11-enoyl-sn-glycerol 3-phosphate [cytosol] → ADP [cytosol] + H+ [cytosol] + Phosphate [cytosol] + 1,2-dioctadec-11-enoyl-sn-glycerol 3-phosphate [periplasm]
   Genes: WP_038072248.1 or WP_038084361.1 or WP_050045877.1

80. Phenylacetic acid transport via sodium symport MSF
   Sodium [periplasm] + Phenylacetic acid [periplasm] ⇌ Sodium [cytosol] + Phenylacetic acid [cytosol]

81. Phosphatidylethanolamine transport via ABC system (n-C12:0, periplasm)
   ATP [cytosol] + H2O [cytosol] + Phosphatidylethanolamine (didodecanoyl, n-C12:0) [cytosol] → ADP [cytosol] + H+ [cytosol] + Phosphate [cytosol] + Phosphatidylethanolamine (didodecanoyl, n-C12:0) [periplasm]
   Genes: WP_038072248.1 or WP_038075578.1 or WP_038084361.1 or WP_050045877.1

82. Phosphatidylethanolamine transport via ABC system (n-C14:0, periplasm)
   ATP [cytosol] + H2O [cytosol] + Phosphatidylethanolamine (ditetradecanoyl, n-C14:0) [cytosol] → ADP [cytosol] + H+ [cytosol] + Phosphate [cytosol] + Phosphatidylethanolamine (ditetradecanoyl, n-C14:0) [periplasm]
   Genes: WP_038072248.1 or WP_038084361.1 or WP_050045877.1

83. Phosphatidylethanolamine transport via ABC system (n-C14:1, periplasm)
   ATP [cytosol] + H2O [cytosol] + Phosphatidylethanolamine (ditetradec-7-enoyl, n-C14:1) [cytosol] → ADP [cytosol] + H+ [cytosol] + Phosphate [cytosol] + Phosphatidylethanolamine (ditetradec-7-enoyl, n-C14:1) [periplasm]
   Genes: WP_038072248.1 or WP_038084361.1 or WP_050045877.1

84. Phosphatidylethanolamine transport via ABC system (n-C16:0, periplasm)
   ATP [cytosol] + H2O [cytosol] + Phosphatidylethanolamine (dihexadecanoyl, n-C16:0) [cytosol] → ADP [cytosol] + H+ [cytosol] + Phosphate [cytosol] + Phosphatidylethanolamine (dihexadecanoyl, n-C16:0) [periplasm]
   Genes: WP_038072248.1 or WP_038075578.1 or WP_038084361.1 or WP_050045877.1

85. Phosphatidylethanolamine transport via ABC system (n-C16:1, periplasm)
   ATP [cytosol] + H2O [cytosol] + Phosphatidylethanolamine (dihexadec-9enoyl, n-C16:1) [cytosol] → ADP [cytosol] + H+ [cytosol] + Phosphate [cytosol] + Phosphatidylethanolamine (dihexadec-9enoyl, n-C16:1) [periplasm]
   Genes: WP_038072248.1 or WP_038075578.1 or WP_038084361.1 or WP_050045877.1

86. Phosphatidylethanolamine transport via ABC system (n-C18:0, periplasm)
   ATP [cytosol] + H2O [cytosol] + Phosphatidylethanolamine (dioctadecanoyl, n-C18:0) [cytosol] → ADP [cytosol] + H+ [cytosol] + Phosphate [cytosol] + Phosphatidylethanolamine (dioctadecanoyl, n-C18:0) [periplasm]
   Genes: WP_038072248.1 or WP_038075578.1 or WP_038084361.1 or WP_050045877.1

87. Phosphatidylethanolamine transport via ABC system (n-C18:1, periplasm)
   ATP [cytosol] + H2O [cytosol] + Phosphatidylethanolamine (dioctadec-11-enoyl, n-C18:1) [cytosol] → ADP [cytosol] + H+ [cytosol] + Phosphate [cytosol] + Phosphatidylethanolamine (dioctadec-11-enoyl, n-C18:1) [periplasm]
   Genes: WP_038072248.1 or WP_038075578.1 or WP_038084361.1 or WP_050045877.1

88. Phosphatidylglycerol transport via ABC system (n-C12:0, periplasm)
   ATP [cytosol] + H2O [cytosol] + Phosphatidylglycerol (didodecanoyl, n-C12:0) [cytosol] → ADP [cytosol] + H+ [cytosol] + Phosphate [cytosol] + Phosphatidylglycerol (didodecanoyl, n-C12:0) [periplasm]
   Genes: WP_038072248.1 or WP_038084361.1 or WP_050045877.1

89. Phosphatidylglycerol transport via ABC system (n-C14:0, periplasm)
   ATP [cytosol] + H2O [cytosol] + Phosphatidylglycerol (ditetradecanoyl, n-C14:0) [cytosol] → ADP [cytosol] + H+ [cytosol] + Phosphate [cytosol] + Phosphatidylglycerol (ditetradecanoyl, n-C14:0) [periplasm]
   Genes: WP_038072248.1 or WP_038084361.1 or WP_050045877.1

90. Phosphatidylglycerol transport via ABC system (n-C14:1, periplasm)
   ATP [cytosol] + H2O [cytosol] + Phosphatidylglycerol (ditetradec-7-enoyl, n-C14:1) [cytosol] → ADP [cytosol] + H+ [cytosol] + Phosphate [cytosol] + Phosphatidylglycerol (ditetradec-7-enoyl, n-C14:1) [periplasm]
   Genes: WP_038072248.1 or WP_038084361.1 or WP_050045877.1

91. Phosphatidylglycerol transport via ABC system (n-C16:0, periplasm)
   ATP [cytosol] + H2O [cytosol] + Phosphatidylglycerol (dihexadecanoyl, n-C16:0) [cytosol] → ADP [cytosol] + H+ [cytosol] + Phosphate [cytosol] + Phosphatidylglycerol (dihexadecanoyl, n-C16:0) [periplasm]
   Genes: WP_038072248.1 or WP_038084361.1 or WP_050045877.1

92. Phosphatidylglycerol transport via ABC system (n-C16:1, periplasm)
   ATP [cytosol] + H2O [cytosol] + Phosphatidylglycerol (dihexadec-9-enoyl, n-C16:1) [cytosol] → ADP [cytosol] + H+ [cytosol] + Phosphate [cytosol] + Phosphatidylglycerol (dihexadec-9-enoyl, n-C16:1) [periplasm]
   Genes: WP_038072248.1 or WP_038084361.1 or WP_050045877.1

93. Phosphatidylglycerol transport via ABC system (n-C18:0, periplasm)
   ATP [cytosol] + H2O [cytosol] + Phosphatidylglycerol (dioctadecanoyl, n-C18:0) [cytosol] → ADP [cytosol] + H+ [cytosol] + Phosphate [cytosol] + Phosphatidylglycerol (dioctadecanoyl, n-C18:0) [periplasm]
   Genes: WP_038072248.1 or WP_038084361.1 or WP_050045877.1

94. Phosphatidylglycerol transport via ABC system (n-C18:1, periplasm)
   ATP [cytosol] + H2O [cytosol] + Phosphatidylglycerol (dioctadec-11-enoyl, n-C18:1) [cytosol] → ADP [cytosol] + H+ [cytosol] + Phosphate [cytosol] + Phosphatidylglycerol (dioctadec-11-enoyl, n-C18:1) [periplasm]
   Genes: WP_038072248.1 or WP_038084361.1 or WP_050045877.1

95. Phosphatidylglycerophosphate transport via ABC system (n-C16:0, periplasm)
   ATP [cytosol] + H2O [cytosol] + Phosphatidylglycerophosphate (dihexadecanoyl, n-C16:0) [cytosol] → ADP [cytosol] + H+ [cytosol] + Phosphate [cytosol] + Phosphatidylglycerophosphate (dihexadecanoyl, n-C16:0) [periplasm]
   Genes: WP_038072248.1 or WP_038075578.1 or WP_038084361.1 or WP_050045877.1

96. Phosphatidylglycerophosphate transport via ABC system (n-C16:1, periplasm)
   ATP [cytosol] + H2O [cytosol] + Phosphatidylglycerophosphate (dihexadec-9-enoyl, n-C16:1) [cytosol] → ADP [cytosol] + H+ [cytosol] + Phosphate [cytosol] + Phosphatidylglycerophosphate (dihexadec-9-enoyl, n-C16:1) [periplasm]
   Genes: WP_038072248.1 or WP_038075578.1 or WP_038084361.1 or WP_050045877.1

97. Phosphatidylglycerophosphate transport via ABC system (n-C18:0, periplasm)
   ATP [cytosol] + H2O [cytosol] + Phosphatidylglycerophosphate (dioctadecanoyl, n-C18:0) [cytosol] → ADP [cytosol] + H+ [cytosol] + Phosphate [cytosol] + Phosphatidylglycerophosphate (dioctadecanoyl, n-C18:0) [periplasm]
   Genes: WP_038072248.1 or WP_038075578.1 or WP_038084361.1 or WP_050045877.1

98. Phosphatidylglycerophosphate transport via ABC system (n-C18:1, periplasm)
   ATP [cytosol] + H2O [cytosol] + Phosphatidylglycerophosphate (dioctadec-11-enoyl, n-C18:1) [cytosol] → ADP [cytosol] + H+ [cytosol] + Phosphate [cytosol] + Phosphatidylglycerophosphate (dioctadec-11-enoyl, n-C18:1) [periplasm]
   Genes: WP_038072248.1 or WP_038075578.1 or WP_038084361.1 or WP_050045877.1

99. H+/Propionate symporter (periplasm)
   H+ [periplasm] + Propionate (n-C3:0) [periplasm] → H+ [cytosol] + Propionate (n-C3:0) [cytosol]
   Genes: WP_038092180.1

100. Na+/Propionate symporter (periplasm)
   Sodium [periplasm] + Propionate (n-C3:0) [periplasm] → Sodium [cytosol] + Propionate (n-C3:0) [cytosol]
   Genes: WP_038092180.1

101. L-proline transport via ABC system (periplasm)
   ATP [cytosol] + H2O [cytosol] + L-Proline [periplasm] → ADP [cytosol] + H+ [cytosol] + Phosphate [cytosol] + L-Proline [cytosol]
   Genes: (WP_038088290.1 and WP_038088293.1 and WP_038088299.1 and WP_063779544.1) or (WP_038073863.1 and WP_038083180.1 and WP_038083182.1 and WP_038088008.1 and WP_050046900.1)

102. Putrescine transport via ABC system (periplasm), EC 3.6.3.31
   ATP [cytosol] + H2O [cytosol] + Putrescine [periplasm] → ADP [cytosol] + H+ [cytosol] + Phosphate [cytosol] + Putrescine [cytosol]
   Genes: WP_038085822.1 or (WP_038080721.1 and WP_038080742.1 and WP_038084331.1 and WP_038087351.1) or (WP_038080721.1 and WP_038080742.1 and WP_038084331.1 and WP_050045860.1)

103. Putrescine transport in via proton symport
   H+ [periplasm] + Putrescine [periplasm] → H+ [cytosol] + Putrescine [cytosol]
   Genes: WP_038085391.1

104. Pyruvate transport via sodium symport
   Sodium [periplasm] + Pyruvate [periplasm] → Sodium [cytosol] + Pyruvate [cytosol]
   Genes: WP_038092180.1

105. D-ribose transport via ABC system (periplasm), EC 3.6.3.17
   ATP [cytosol] + H2O [cytosol] + D-Ribose [periplasm] → ADP [cytosol] + H+ [cytosol] + Phosphate [cytosol] + D-Ribose [cytosol]
   Genes: WP_050046389.1

106. Salmochelin S4 transport via ABC system periplasm
   ATP [cytosol] + H2O [cytosol] + Salmochelin-S4 [cytosol] → ADP [cytosol] + H+ [cytosol] + Phosphate [cytosol] + Salmochelin-S4 [periplasm]
   Genes: WP_038084361.1

107. Spermidine transport via ABC system (periplasm), EC 3.6.3.31
   ATP [cytosol] + H2O [cytosol] + Spermidine [periplasm] → ADP [cytosol] + H+ [cytosol] + Phosphate [cytosol] + Spermidine [cytosol]
   Genes: (WP_038080721.1 and WP_038080742.1 and WP_038084331.1 and WP_038087351.1) or (WP_038080721.1 and WP_038080742.1 and WP_038084331.1 and WP_050045860.1)

108. Sulfoacetate transport via ABC system (periplasm)
   ATP [cytosol] + H2O [cytosol] + Sulfoacetate [periplasm] → ADP [cytosol] + H+ [cytosol] + Phosphate [cytosol] + Sulfoacetate [cytosol]
   Genes: (WP_038074260.1 and WP_038077940.1 and WP_038077997.1) or (WP_038074352.1 and WP_038077940.1 and WP_038077997.1) or (WP_038077940.1 and WP_038077997.1 and WP_038082339.1) or (WP_038077940.1 and WP_038077997.1 and WP_050046620.1)

109. Taurine transport via ABC system (periplasm), EC 3.6.3.36
   ATP [cytosol] + H2O [cytosol] + Taurine [periplasm] → ADP [cytosol] + H+ [cytosol] + Phosphate [cytosol] + Taurine [cytosol]
   Genes: WP_038074269.1 and WP_038077940.1 and WP_038077997.1

110. L-tyrosine reversible transport via proton symport (periplasm)
   H+ [periplasm] + L-Tyrosine [periplasm] ⇌ H+ [cytosol] + L-Tyrosine [cytosol]
   Genes: WP_050045530.1

111. UHBZ1t LPAREN pp RPAREN
   H+ [periplasm] + 4-Hydroxybenzoate [periplasm] ⇌ 4-Hydroxybenzoate [cytosol] + H+ [cytosol]

112. Urea transport via facilitate diffusion (periplasm)
   Urea [periplasm] ⇌ Urea [cytosol]

113. L-valine transport via ABC system (periplasm)
   ATP [cytosol] + H2O [cytosol] + L-Valine [periplasm] → ADP [cytosol] + H+ [cytosol] + Phosphate [cytosol] + L-Valine [cytosol]
   Genes: WP_038088290.1 and WP_038088293.1 and WP_038088299.1 and WP_063779544.1

114. Arsenate reversible transport via symport (periplasm)
   H+ [periplasm] + Arsenate [periplasm] ⇌ Arsenate [cytosol] + H+ [cytosol]

115. Arsenate transporter via sodium antiport (periplasm)
   Arsenate [cytosol] + Sodium [periplasm] → Sodium [cytosol] + Arsenate [periplasm]
   Genes: WP_038086478.1

116. D-arabinose transport via proton symport (periplasm)
   H+ [periplasm] + D Arabinose [periplasm] → H+ [cytosol] + D Arabinose [cytosol]
   Genes: WP_038094530.1

117. D-arabinose transport via proton antiport (periplasm)
   H+ [periplasm] + D Arabinose [cytosol] → H+ [cytosol] + D Arabinose [periplasm]
   Genes: WP_038073398.1

118. L-threonine efflux transport via proton antiport (periplasm)
   L-Threonine [cytosol] + H+ [periplasm] → H+ [cytosol] + L-Threonine [periplasm]
   Genes: WP_038074311.1

119. L-threonine reversible transport via proton symport (periplasm)
   H+ [periplasm] + L-Threonine [periplasm] ⇌ H+ [cytosol] + L-Threonine [cytosol]

Genes: WP_038092180.1, WP_038073863.1, WP_038083180.1, WP_038083182.1, WP_038088008.1, WP_050046900.1, WP_038094530.1, WP_038088290.1, WP_038088293.1, WP_038088299.1, WP_063779544.1, WP_038086478.1, WP_038082468.1, WP_038074673.1, WP_038074676.1, WP_038081182.1, WP_038087528.1, WP_038074260.1, WP_038077940.1, WP_038077997.1, WP_038074352.1, WP_038082339.1, WP_050046620.1, WP_038091425.1, WP_050046864.1, WP_038073398.1, WP_038074269.1, WP_038084361.1, WP_050046348.1, WP_082051856.1, WP_038081529.1, WP_038087311.1, WP_050045742.1, WP_038078939.1, WP_038082878.1, WP_038087404.1, WP_082051797.1, WP_038081054.1, WP_038072248.1, WP_050045877.1, WP_038082156.1, WP_038080754.1, WP_038072565.1, WP_038072567.1, WP_082051688.1, WP_038081469.1, WP_038078558.1, WP_082051554.1, WP_038075578.1, WP_038085822.1, WP_038080721.1, WP_038080742.1, WP_038084331.1, WP_038087351.1, WP_050045860.1, WP_038085391.1, WP_050046389.1, WP_038074311.1, WP_050045530.1